Organism: Pocillopora damicornis. Proteins placed by automatic annotation (unreviewed entries).

Member: heparosan-N-sulfate-glucuronate 5-epimerase (EC 5.1.3.17). Genes: pdam_00004153 (A0A3M6TWD5)
  [heparosan-N-sulfate](n) = [heparan-N-sulfate](n) [RHEA:20197]
Other members. Genes: pdam_00021864 (A0A3M6TCF4), pdam_00021863 (A0A3M6TCQ8)

Pathway: heparin biosynthesis (glycan metabolism) in Pocillopora damicornis.
